A KEGG organism pathway
Organism: Castor canadensis (American beaver) (Eukaryotes > Animals > Mammals > Rodents)
Genes are placed on KEGG's reference pathway by orthology. The organism may not use every step.

[Reaction sequence 1]
1. Palmitoyl-CoA => trans-Hexadec-2-enoyl-CoA. Palmitoyl-CoA + FAD <=> trans-Hexadec-2-enoyl-CoA + FADH2 (R01279, EC 1.3.3.6, 1.3.8.7, 1.3.8.8, 1.3.8.9). Catalysed by acyl-CoA oxidase: Acox1 (109683482), Acox3 (109687438); acyl-CoA dehydrogenase: Acadm (109687834); long-chain-acyl-CoA dehydrogenase: Acadl (109691994); very long chain acyl-CoA dehydrogenase: Acadvl (109674520).
2. trans-Hexadec-2-enoyl-CoA <=> (S)-3-Hydroxyhexadecanoyl-CoA. (S)-3-Hydroxyhexadecanoyl-CoA <=> trans-Hexadec-2-enoyl-CoA + H2O (R04738, EC 4.2.1.17). Catalysed by enoyl-CoA hydratase: Echs1 (109698398); enoyl-CoA hydratase / 3-hydroxyacyl-CoA dehydrogenase / 3,2-trans-enoyl-CoA isomerase: 109695163; enoyl-CoA hydratase / long-chain 3-hydroxyacyl-CoA dehydrogenase: Hadha (109685831).
3. (S)-3-Hydroxyhexadecanoyl-CoA <=> 3-Oxopalmitoyl-CoA. (S)-3-Hydroxyhexadecanoyl-CoA + NAD+ <=> 3-Oxopalmitoyl-CoA + NADH + H+ (R04737, EC 1.1.1.211, 1.1.1.35). Catalysed by 3-hydroxyacyl-CoA dehydrogenase: Hadh (109684305); enoyl-CoA hydratase / 3-hydroxyacyl-CoA dehydrogenase / 3,2-trans-enoyl-CoA isomerase: 109695163; enoyl-CoA hydratase / long-chain 3-hydroxyacyl-CoA dehydrogenase: Hadha.
4. 3-Oxopalmitoyl-CoA <=> Tetradecanoyl-CoA + Acetyl-CoA. Tetradecanoyl-CoA + Acetyl-CoA <=> CoA + 3-Oxopalmitoyl-CoA (R03991, EC 2.3.1.16). Catalysed by acetyl-CoA acyltransferase 2: Acaa2 (109698177); acetyl-CoA acyltransferase: Hadhb (109685833); acetyl-CoA acyltransferase 1: Acaa1 (109684530), 109695737.
5. Tetradecanoyl-CoA => trans-Tetradec-2-enoyl-CoA. Tetradecanoyl-CoA + FAD <=> trans-Tetradec-2-enoyl-CoA + FADH2 (R03990, EC 1.3.3.6, 1.3.8.7, 1.3.8.8, 1.3.8.9). Catalysed by acyl-CoA oxidase: Acox1, Acox3; acyl-CoA dehydrogenase: Acadm; long-chain-acyl-CoA dehydrogenase: Acadl; very long chain acyl-CoA dehydrogenase: Acadvl.
6. trans-Tetradec-2-enoyl-CoA <=> (S)-3-Hydroxytetradecanoyl-CoA. (S)-3-Hydroxytetradecanoyl-CoA <=> trans-Tetradec-2-enoyl-CoA + H2O (R04740, EC 4.2.1.17). Catalysed by enoyl-CoA hydratase: Echs1; enoyl-CoA hydratase / 3-hydroxyacyl-CoA dehydrogenase / 3,2-trans-enoyl-CoA isomerase: 109695163; enoyl-CoA hydratase / long-chain 3-hydroxyacyl-CoA dehydrogenase: Hadha.
7. (S)-3-Hydroxytetradecanoyl-CoA <=> 3-Oxotetradecanoyl-CoA. (S)-3-Hydroxytetradecanoyl-CoA + NAD+ <=> 3-Oxotetradecanoyl-CoA + NADH (R04739, EC 1.1.1.211, 1.1.1.35). Catalysed by 3-hydroxyacyl-CoA dehydrogenase: Hadh; enoyl-CoA hydratase / 3-hydroxyacyl-CoA dehydrogenase / 3,2-trans-enoyl-CoA isomerase: 109695163; enoyl-CoA hydratase / long-chain 3-hydroxyacyl-CoA dehydrogenase: Hadha.
8. 3-Oxotetradecanoyl-CoA <=> Lauroyl-CoA + Acetyl-CoA. Lauroyl-CoA + Acetyl-CoA <=> CoA + 3-Oxotetradecanoyl-CoA (R03858, EC 2.3.1.16). Catalysed by acetyl-CoA acyltransferase 2: Acaa2; acetyl-CoA acyltransferase: Hadhb; acetyl-CoA acyltransferase 1: Acaa1, 109695737.
9. Lauroyl-CoA => 2-trans-Dodecenoyl-CoA. Lauroyl-CoA + FAD <=> 2-trans-Dodecenoyl-CoA + FADH2 (R03857, EC 1.3.3.6, 1.3.8.7, 1.3.8.8). Catalysed by acyl-CoA oxidase: Acox1, Acox3; acyl-CoA dehydrogenase: Acadm; long-chain-acyl-CoA dehydrogenase: Acadl.
10. 2-trans-Dodecenoyl-CoA <=> (S)-3-Hydroxydodecanoyl-CoA. (S)-3-Hydroxydodecanoyl-CoA <=> 2-trans-Dodecenoyl-CoA + H2O (R04170, EC 4.2.1.17). Catalysed by enoyl-CoA hydratase: Echs1; enoyl-CoA hydratase / 3-hydroxyacyl-CoA dehydrogenase / 3,2-trans-enoyl-CoA isomerase: 109695163; enoyl-CoA hydratase / long-chain 3-hydroxyacyl-CoA dehydrogenase: Hadha.
11. (S)-3-Hydroxydodecanoyl-CoA <=> 3-Oxododecanoyl-CoA. (S)-3-Hydroxydodecanoyl-CoA + NAD+ <=> 3-Oxododecanoyl-CoA + NADH + H+ (R04741, EC 1.1.1.211, 1.1.1.35). Catalysed by 3-hydroxyacyl-CoA dehydrogenase: Hadh; enoyl-CoA hydratase / 3-hydroxyacyl-CoA dehydrogenase / 3,2-trans-enoyl-CoA isomerase: 109695163; enoyl-CoA hydratase / long-chain 3-hydroxyacyl-CoA dehydrogenase: Hadha.
12. 3-Oxododecanoyl-CoA <=> Decanoyl-CoA + Acetyl-CoA. Decanoyl-CoA + Acetyl-CoA <=> CoA + 3-Oxododecanoyl-CoA (R04742, EC 2.3.1.16). Catalysed by acetyl-CoA acyltransferase 2: Acaa2; acetyl-CoA acyltransferase: Hadhb; acetyl-CoA acyltransferase 1: Acaa1, 109695737.
13. Decanoyl-CoA => trans-Dec-2-enoyl-CoA. Decanoyl-CoA + FAD <=> trans-Dec-2-enoyl-CoA + FADH2 (R04754, EC 1.3.3.6, 1.3.8.7, 1.3.8.8). Catalysed by acyl-CoA oxidase: Acox1, Acox3; acyl-CoA dehydrogenase: Acadm; long-chain-acyl-CoA dehydrogenase: Acadl.
14. trans-Dec-2-enoyl-CoA <=> (S)-Hydroxydecanoyl-CoA. (S)-Hydroxydecanoyl-CoA <=> trans-Dec-2-enoyl-CoA + H2O (R04744, EC 4.2.1.17). Catalysed by enoyl-CoA hydratase: Echs1; enoyl-CoA hydratase / 3-hydroxyacyl-CoA dehydrogenase / 3,2-trans-enoyl-CoA isomerase: 109695163; enoyl-CoA hydratase / long-chain 3-hydroxyacyl-CoA dehydrogenase: Hadha.
15. (S)-Hydroxydecanoyl-CoA <=> 3-Oxodecanoyl-CoA. (S)-Hydroxydecanoyl-CoA + NAD+ <=> 3-Oxodecanoyl-CoA + NADH + H+ (R04743, EC 1.1.1.211, 1.1.1.35). Catalysed by 3-hydroxyacyl-CoA dehydrogenase: Hadh; enoyl-CoA hydratase / 3-hydroxyacyl-CoA dehydrogenase / 3,2-trans-enoyl-CoA isomerase: 109695163; enoyl-CoA hydratase / long-chain 3-hydroxyacyl-CoA dehydrogenase: Hadha.
16. 3-Oxodecanoyl-CoA <=> Octanoyl-CoA + Acetyl-CoA. Octanoyl-CoA + Acetyl-CoA <=> CoA + 3-Oxodecanoyl-CoA (R03778, EC 2.3.1.16). Catalysed by acetyl-CoA acyltransferase 2: Acaa2; acetyl-CoA acyltransferase: Hadhb; acetyl-CoA acyltransferase 1: Acaa1, 109695737.
17. Octanoyl-CoA => trans-Oct-2-enoyl-CoA. Octanoyl-CoA + FAD <=> trans-Oct-2-enoyl-CoA + FADH2 (R03777, EC 1.3.3.6, 1.3.8.7, 1.3.8.8). Catalysed by acyl-CoA oxidase: Acox1, Acox3; acyl-CoA dehydrogenase: Acadm; long-chain-acyl-CoA dehydrogenase: Acadl.
18. trans-Oct-2-enoyl-CoA <=> (S)-3-Hydroxyoctanoyl-CoA. (S)-3-Hydroxyoctanoyl-CoA <=> trans-Oct-2-enoyl-CoA + H2O (R04746, EC 4.2.1.17). Catalysed by enoyl-CoA hydratase: Echs1; enoyl-CoA hydratase / 3-hydroxyacyl-CoA dehydrogenase / 3,2-trans-enoyl-CoA isomerase: 109695163; enoyl-CoA hydratase / long-chain 3-hydroxyacyl-CoA dehydrogenase: Hadha.
19. (S)-3-Hydroxyoctanoyl-CoA <=> 3-Oxooctanoyl-CoA. (S)-3-Hydroxyoctanoyl-CoA + NAD+ <=> 3-Oxooctanoyl-CoA + NADH + H+ (R04745, EC 1.1.1.211, 1.1.1.35). Catalysed by 3-hydroxyacyl-CoA dehydrogenase: Hadh; enoyl-CoA hydratase / 3-hydroxyacyl-CoA dehydrogenase / 3,2-trans-enoyl-CoA isomerase: 109695163; enoyl-CoA hydratase / long-chain 3-hydroxyacyl-CoA dehydrogenase: Hadha.
20. 3-Oxooctanoyl-CoA <=> Hexanoyl-CoA + Acetyl-CoA. Hexanoyl-CoA + Acetyl-CoA <=> CoA + 3-Oxooctanoyl-CoA (R04747, EC 2.3.1.16). Catalysed by acetyl-CoA acyltransferase 2: Acaa2; acetyl-CoA acyltransferase: Hadhb; acetyl-CoA acyltransferase 1: Acaa1, 109695737.
21. Hexanoyl-CoA => trans-Hex-2-enoyl-CoA. Hexanoyl-CoA + FAD <=> trans-Hex-2-enoyl-CoA + FADH2 (R04751, EC 1.3.3.6, 1.3.8.1, 1.3.8.5, 1.3.8.7, 1.3.8.8). Catalysed by acyl-CoA oxidase: Acox1, Acox3; butyryl-CoA dehydrogenase: Acads (109696148); acyl-CoA dehydrogenase: Acadm; long-chain-acyl-CoA dehydrogenase: Acadl; short-chain 2-methylacyl-CoA dehydrogenase: Acadsb (109691642).
22. trans-Hex-2-enoyl-CoA <=> (S)-Hydroxyhexanoyl-CoA. (S)-Hydroxyhexanoyl-CoA <=> trans-Hex-2-enoyl-CoA + H2O (R04749, EC 4.2.1.17). Catalysed by enoyl-CoA hydratase: Echs1; enoyl-CoA hydratase / 3-hydroxyacyl-CoA dehydrogenase / 3,2-trans-enoyl-CoA isomerase: 109695163; enoyl-CoA hydratase / long-chain 3-hydroxyacyl-CoA dehydrogenase: Hadha.
23. (S)-Hydroxyhexanoyl-CoA <=> 3-Oxohexanoyl-CoA. (S)-Hydroxyhexanoyl-CoA + NAD+ <=> 3-Oxohexanoyl-CoA + NADH + H+ (R04748, EC 1.1.1.211, 1.1.1.35). Catalysed by 3-hydroxyacyl-CoA dehydrogenase: Hadh; enoyl-CoA hydratase / 3-hydroxyacyl-CoA dehydrogenase / 3,2-trans-enoyl-CoA isomerase: 109695163; enoyl-CoA hydratase / long-chain 3-hydroxyacyl-CoA dehydrogenase: Hadha.
24. 3-Oxohexanoyl-CoA <=> Butanoyl-CoA + Acetyl-CoA. Acetyl-CoA + Butanoyl-CoA <=> CoA + 3-Oxohexanoyl-CoA (R01177, EC 2.3.1.16, 2.3.1.9). Catalysed by acetyl-CoA C-acetyltransferase: Acat2 (109682995), Acat1 (109691015); acetyl-CoA acyltransferase 2: Acaa2; acetyl-CoA acyltransferase: Hadhb; acetyl-CoA acyltransferase 1: Acaa1, 109695737.
25. Butanoyl-CoA => Crotonoyl-CoA. Butanoyl-CoA + FAD <=> FADH2 + Crotonoyl-CoA (R01175, EC 1.3.3.6, 1.3.8.1, 1.3.8.7). Catalysed by acyl-CoA oxidase: Acox1, Acox3; butyryl-CoA dehydrogenase: Acads; acyl-CoA dehydrogenase: Acadm; short-chain 2-methylacyl-CoA dehydrogenase: Acadsb.
26. Crotonoyl-CoA <=> (S)-3-Hydroxybutanoyl-CoA. (S)-3-Hydroxybutanoyl-CoA <=> Crotonoyl-CoA + H2O (R03026, EC 4.2.1.17). Catalysed by enoyl-CoA hydratase: Echs1; enoyl-CoA hydratase / 3-hydroxyacyl-CoA dehydrogenase / 3,2-trans-enoyl-CoA isomerase: 109695163; enoyl-CoA hydratase / long-chain 3-hydroxyacyl-CoA dehydrogenase: Hadha.
27. (S)-3-Hydroxybutanoyl-CoA <=> Acetoacetyl-CoA. (S)-3-Hydroxybutanoyl-CoA + NAD+ <=> Acetoacetyl-CoA + NADH + H+ (R01975, EC 1.1.1.35). Catalysed by 3-hydroxyacyl-CoA dehydrogenase: Hadh; enoyl-CoA hydratase / 3-hydroxyacyl-CoA dehydrogenase / 3,2-trans-enoyl-CoA isomerase: 109695163.
28. Acetoacetyl-CoA <=> Acetyl-CoA. 2 Acetyl-CoA <=> CoA + Acetoacetyl-CoA (R00238, EC 2.3.1.16, 2.3.1.9). Catalysed by acetyl-CoA C-acetyltransferase: Acat2, Acat1; acetyl-CoA acyltransferase 2: Acaa2; acetyl-CoA acyltransferase: Hadhb; acetyl-CoA acyltransferase 1: Acaa1, 109695737.

[Further reactions]
Hexadecanoic acid <=> Palmitoyl-CoA. ATP + Hexadecanoic acid + CoA <=> AMP + Palmitoyl-CoA + Diphosphate (R01280, EC 6.2.1.3). Catalysed by long-chain-fatty-acid---CoA ligase: Acsl4 (109683213), Acsl5 (109688566), Acsl1 (109694085), Acsl6 (109697116), Acsl3 (109700827); long-chain-fatty-acid---CoA ligase: Acsbg1 (109682386), Acsbg2 (109688224), 109688225.
L-Palmitoylcarnitine => Palmitoyl-CoA. Palmitoyl-CoA + L-Carnitine <=> CoA + L-Palmitoylcarnitine (R01923, EC 2.3.1.21). Catalysed by carnitine O-palmitoyltransferase 1, liver isoform: Cpt1a (109700002); carnitine O-palmitoyltransferase 2: Cpt2 (109682869); carnitine O-palmitoyltransferase 1, muscle isoform: Cpt1b (109697469); carnitine O-palmitoyltransferase 1, brain isoform: Cpt1c (109683908).
Glutaryl-CoA => Crotonoyl-CoA. Glutaryl-CoA + FAD <=> FADH2 + Crotonoyl-CoA + CO2 (R02487, EC 1.3.8.6). Catalysed by glutaryl-CoA dehydrogenase: Gcdh (109681281).
cis,cis-3,6-Dodecadienoyl-CoA <=> trans,cis-Lauro-2,6-dienoyl-CoA (R04756, EC 5.3.3.8). Catalysed by enoyl-CoA hydratase / 3-hydroxyacyl-CoA dehydrogenase / 3,2-trans-enoyl-CoA isomerase: 109695163; Delta3-Delta2-enoyl-CoA isomerase: Eci1 (109690153); Delta3-Delta2-enoyl-CoA isomerase: Eci2 (109693609).
Primary alcohol <=> Aldehyde. Primary alcohol + NAD+ <=> Aldehyde + NADH + H+ (R00623, EC 1.1.1.1). Catalysed by S-(hydroxymethyl)glutathione dehydrogenase / alcohol dehydrogenase: Adh5 (109693545); alcohol dehydrogenase 1/7: 109676944, 109677106, 109695325, Adh1c (109695326), Adh7 (109697418); alcohol dehydrogenase 4: Adh4 (109693542).
Aldehyde <=> Fatty acid. Aldehyde + NAD+ + H2O <=> Fatty acid + NADH + H+ (R00631, EC 1.2.1.3). Catalysed by aldehyde dehydrogenase (NAD+): Aldh1b1 (109682574), Aldh16a1 (109683894), Aldh3a2 (109688191), Aldh2 (109695403); aldehyde dehydrogenase family 9 member A1: Aldh9a1 (109693621); aldehyde dehydrogenase family 7 member A1: Aldh7a1 (109699996).
Fatty acid => omega-Hydroxy fatty acid. Fatty acid + Oxygen + [Reduced NADPH---hemoprotein reductase] <=> omega-Hydroxy fatty acid + [Oxidized NADPH---hemoprotein reductase] + H2O (R01348, EC 1.14.14.80). Catalysed by long-chain fatty acid omega-monooxygenase: Cyp2u1 (109684299); long-chain fatty acid omega-monooxygenase: 109680520, 109695457.

Name of this pathway: Fatty acid degradation - Castor canadensis (American beaver)
KEGG pathway ccan00071
Class: Metabolism > Lipid metabolism

[Modules complete in this genome]
beta-Oxidation, acyl-CoA synthesis (M00086)
beta-Oxidation (M00087)
